GDP-L-fucose biosynthesis via de novo pathway in Arthrobacter yangruifuii

Class: Nucleotide-sugar biosynthesis. Proteins placed by automatic annotation (unreviewed entries).

Sub-pathway: GDP-L-fucose from GDP-alpha-D-mannose
Step 2 of 2: GDP-L-fucose synthase (EC 1.1.1.271). Genes: fcl (GD627_13310, A0A5N6MH74)
  GDP-beta-L-fucose + NADP(+) = GDP-4-dehydro-alpha-D-rhamnose + NADPH + H(+) [RHEA:18885]
